Pathway: Sulfur relay system - Pyrus communis (pear)
KEGG pathway pcox04122
Organism: Pyrus communis (pear) (Eukaryotes > Plants > Eudicots > Rose family)
Genes are placed on KEGG's reference pathway by orthology. The organism may not use every step.
Only part of this genome's gene assignments is listed here.
Class: Genetic Information Processing > Folding, sorting and degradation

Ubiquitin and ubiquitin-like proteins (Ubls) are signalling messengers that control many cellular functions, such as cell proliferation, apoptosis, and DNA repair. It is suggested that Ub-protein modification evolved from prokaryotic sulfurtransfer systems. Molybdenum cofactor (Moco) and thiamin are sulfur-containing cofactors whose biosynthesis includes a key sulfur transfer step that uses unique sulfur carrier proteins, MoaD and ThiS. Ubiquitin, MoaD, and ThiS are all structurally related proteins whose C-termini are activated through adenylation by homologous E1-like enzymes. s2T biosynthesis may share similar chemistry with Moco and thiamin synthesis. In Saccharomyces cerevisiae, Urm1 and Uba4 function as part of a ubl protein conjugation system, though they have sequence homology to bacterial sulfur-transfer enzymes and the ability to function in sulfur transfer.

Genes:
* 137725379: thiosulfate/3-mercaptopyruvate sulfurtransferase 1, mitochondrial-like [K01011; EC 2.8.1.1, 2.8.1.2]
* CNX3 (137735600): cyclic pyranopterin monophosphate synthase [K03637; EC 4.6.1.17]
* CNX2 (137747695): GTP 3',8-cyclase [K03639; EC 4.1.99.22]
* 137737317: ubiquitin-related modifier 1 homolog 2-like [K12161]
* 137745090: cytoplasmic tRNA 2-thiolation protein 2 [K14169]
* 137726982: molybdopterin synthase sulfur carrier subunit [K21232]
